Organism: Physcomitrium patens
Source: MapMan bin assignment (PLAZA 5.0)

Genes assigned to this bin (5):
- LOC112284493 (translocase of chloroplast 108, chloroplastic-like)
- LOC112284495 (translocase of chloroplast 120, chloroplastic-like)
- LOC112288771 (translocase of chloroplast 126, chloroplastic-like)
- Pp3c11_19560
- Pp3c11_19567

MapMan bin: Protein translocation > chloroplast > outer envelope TOC translocation system > receptor GTPase (Toc90/120/132/159)
Identifier: 23.1.2.2
Parent bin: Protein translocation > chloroplast > outer envelope TOC translocation system
